AGORA2 Dysgonomonas mossii DSM 22836: Urea cycle
Organism: Dysgonomonas mossii DSM 22836
4 reactions and 3 genes.

1. Acetylornithine deacetylase, reversible (ACODAr), EC 3.5.1.14, 3.5.1.16
   N(2)-acetyl-L-ornithine + Water ⇌ Acetate + Ornithine  (cytosol)
   Genes: HMPREF9456_RS02310

2. ornithine carbamoyltransferase (OCBT), EC 2.1.3.3
   Carbamoyl phosphate + Ornithine ⇌ L-citrulline + proton + hydrogenphosphate  (cytosol)
   Genes: HMPREF9456_RS07540

3. N-acetyl-g-glutamyl-phosphate reductase (AGPR), EC 1.2.1.38
   2-acetamido-5-oxopentanoate + Nicotinamide adenine dinucleotide phosphate + hydrogenphosphate ⇌ N-acetyl-L-gamma-glutamyl phosphate(3-) + proton + Nicotinamide adenine dinucleotide phosphate - reduced  (cytosol)
   Genes: argC [HMPREF9456_RS05760]

4. L-Glutamate 5-Semialdehyde Dehydratase (Spontaneous) (G5SADs)
   L-Glutamate 5-semialdehyde → 1-Pyrroline-5-carboxylate + Water + proton  (cytosol)

Genes: HMPREF9456_RS02310, argC, HMPREF9456_RS07540